Methane metabolism - Paraburkholderia acidisoli
KEGG pathway pacs00680
Organism: Paraburkholderia acidisoli (Prokaryotes > Bacteria > Betaproteobacteria > Paraburkholderia)
The steps and any description are KEGG's general ones. This genome's genes are matched to them by orthology.
Class: Metabolism > Energy metabolism

Methane is metabolized principally by methanotrophs and methanogens in the global carbon cycle. Methanotrophs consume methane as the only source of carbon, while methanogens produce methane as a metabolic byproduct. Methylotrophs, which are microorganisms that can obtain energy for growth by oxidizing one-carbon compounds, such as methanol and methane, are situated between methanotrophs and methanogens. Methanogens can obtain energy for growth by converting a limited number of substrates to methane under anaerobic conditions. Three types of methanogenic pathways are known: CO2 to methane, methanol to methane, and acetate to methane. Methanogens use 2-mercaptoethanesulfonate (CoM; coenzyme M) as the terminal methyl carrier in methanogenesis and have four enzymes for CoM biosynthesis. Coenzyme B-Coenzyme M heterodisulfide reductase (Hdr), requiring for the final reaction steps of methanogenic pathway, is divided into two types: cytoplasmic HdrABC in most methanogens and membrane-bound HdrED in Methanosarcina species. In methanotrophs and methyltrophs methane is oxidized to form formaldehyde, which is at the diverging point for further oxidation to CO2 for energy source and assimilation for biosynthesis. There are three pathways that convert formaldehyde to C2 or C3 compounds: serine pathway, ribulose monophosphate pathway, and xylulose monophosphate pathway. The first two pathways are found in prokaryotes and the third is found in yeast. As a special case of methylotrophs, various amines can be used as carbon sources in trimethylamine metabolism.

Serine biosynthesis, glycerate-3P => serine (module M00020, complete in this genome)
(1) 3-Phospho-D-glycerate => 3-Phosphonooxypyruvate. 3-Phospho-D-glycerate + NAD+ <=> 3-Phosphonooxypyruvate + NADH + H+ (R01513, EC 1.1.1.95). Catalysed by D-3-phosphoglycerate dehydrogenase / 2-oxoglutarate reductase: FAZ98_00075, FAZ98_27065, FAZ98_30740.
(2) 3-Phosphonooxypyruvate => O-Phospho-L-serine. O-Phospho-L-serine + 2-Oxoglutarate <=> 3-Phosphonooxypyruvate + L-Glutamate (R04173, EC 2.6.1.52). Catalysed by phosphoserine aminotransferase: serC (FAZ98_09825).
(3) O-Phospho-L-serine => L-Serine. O-Phospho-L-serine + H2O <=> L-Serine + Orthophosphate (R00582, EC 3.1.3.3). Catalysed by phosphoserine phosphatase: serB (FAZ98_07245).

Formaldehyde assimilation, serine pathway (module M00346, partly present)
(1) Glycine => L-Serine. 5,10-Methylenetetrahydrofolate + Glycine + H2O <=> Tetrahydrofolate + L-Serine (R00945, EC 2.1.2.1). Catalysed by glycine hydroxymethyltransferase: FAZ98_10940.
(2) L-Serine => Hydroxypyruvate. L-Serine + Glyoxylate <=> Hydroxypyruvate + Glycine (R00588, EC 2.6.1.45). Catalysed by alanine-glyoxylate transaminase / serine-glyoxylate transaminase / serine-pyruvate transaminase: FAZ98_17115.
(3) Hydroxypyruvate => D-Glycerate. D-Glycerate + NAD+ <=> Hydroxypyruvate + NADH + H+ (R01388, EC 1.1.1.29). Catalysed by glycerate dehydrogenase: FAZ98_14370.
(4) D-Glycerate => 2-Phospho-D-glycerate. Reaction R08572. No gene is listed for this step.
(5) 2-Phospho-D-glycerate <=> Phosphoenolpyruvate. 2-Phospho-D-glycerate <=> Phosphoenolpyruvate + H2O (R00658, EC 4.2.1.11). Catalysed by enolase 1/2/3: FAZ98_05635.
(6) Phosphoenolpyruvate => Oxaloacetate. Orthophosphate + Oxaloacetate <=> H2O + Phosphoenolpyruvate + CO2 (R00345, EC 4.1.1.31). Catalysed by phosphoenolpyruvate carboxylase: FAZ98_03610.
(7) Oxaloacetate => (S)-Malate. (S)-Malate + NAD+ <=> Oxaloacetate + NADH + H+ (R00342, EC 1.1.1.37). Catalysed by malate dehydrogenase: FAZ98_18175.
(8) (S)-Malate => L-Malyl-CoA. Reaction R01256. No gene is listed for this step.
(9) L-Malyl-CoA => Glyoxylate. L-Malyl-CoA <=> Acetyl-CoA + Glyoxylate (R00473, EC 4.1.3.24). Catalysed by malyl-CoA/(S)-citramalyl-CoA lyase: FAZ98_23740.
(10) Glyoxylate => Glycine. Reaction R00588 (FAZ98_17115), as in step 2 of module M00346.

Formaldehyde assimilation, xylulose monophosphate pathway (module M00344, partly present)
(1) Formaldehyde => Glycerone. Reaction R01440. No gene is listed for this step.
(2) Glycerone => Glycerone phosphate. Reaction R01011. No gene is listed for this step.
(3) Glycerone phosphate <=> D-Fructose 1,6-bisphosphate. D-Fructose 1,6-bisphosphate <=> Glycerone phosphate + D-Glyceraldehyde 3-phosphate (R01068, EC 4.1.2.13). Catalysed by fructose-bisphosphate aldolase, class I: FAZ98_15535; fructose-bisphosphate aldolase, class II: FAZ98_11235.
(4) D-Fructose 1,6-bisphosphate => D-Fructose 6-phosphate. D-Fructose 1,6-bisphosphate + H2O <=> D-Fructose 6-phosphate + Orthophosphate (R00762, EC 3.1.3.11). Catalysed by fructose-1,6-bisphosphatase I: FAZ98_09975.

Further reactions
Acetate <=> Acetyl phosphate. ATP + Acetate <=> ADP + Acetyl phosphate (R00315, EC 2.7.2.1). Catalysed by acetate kinase: FAZ98_00875, FAZ98_30050.
Acetyl phosphate <=> Acetyl-CoA. Acetyl-CoA + Orthophosphate <=> CoA + Acetyl phosphate (R00230, EC 2.3.1.8). Catalysed by phosphate acetyltransferase: FAZ98_00880.
Acetate <=> Acetyl-CoA. ATP + Acetate + CoA <=> AMP + Diphosphate + Acetyl-CoA (R00235, EC 6.2.1.1). Catalysed by acetyl-CoA synthetase: acs (FAZ98_08790), FAZ98_20005, acs (FAZ98_29900).
(2R)-3-Sulfolactate => 3-Sulfopyruvate. (2R)-3-Sulfolactate + NAD+ <=> 3-Sulfopyruvate + NADH + H+ (R07136, EC 1.1.1.37). Catalysed by malate dehydrogenase: FAZ98_18175.
L-Serine => 5,10-Methylenetetrahydromethanopterin. L-Serine + 5,6,7,8-Tetrahydromethanopterin <=> 5,10-Methylenetetrahydromethanopterin + Glycine + H2O (R09099, EC 2.1.2.1). Catalysed by glycine hydroxymethyltransferase: FAZ98_10940.
2-Phospho-D-glycerate <=> 3-Phospho-D-glycerate (R01518, EC 5.4.2.11). Catalysed by 2,3-bisphosphoglycerate-dependent phosphoglycerate mutase: gpmA (FAZ98_01185); 2,3-bisphosphoglycerate-dependent phosphoglycerate mutase: FAZ98_02000.
Formate => CO2. Formate + NAD+ <=> H+ + CO2 + NADH (R00519, EC 1.17.1.9). Catalysed by formate dehydrogenase: FAZ98_25970; formate dehydrogenase major subunit: FAZ98_09880, fdnG (FAZ98_14680), fdnG (FAZ98_21155); formate dehydrogenase iron-sulfur subunit: FAZ98_09875, fdxH (FAZ98_14675), fdxH (FAZ98_21160); formate dehydrogenase subunit delta: FAZ98_09885; formate dehydrogenase subunit gamma: FAZ98_09870, FAZ98_14670, FAZ98_21165.
Pyruvate => Phosphoenolpyruvate. ATP + Pyruvate + H2O <=> AMP + Phosphoenolpyruvate + Orthophosphate (R00199, EC 2.7.9.2). Catalysed by pyruvate, water dikinase: ppsA (FAZ98_06260).
Formaldehyde => Formate. Formaldehyde + NAD+ + H2O <=> Formate + NADH + H+ (R00604, EC 1.2.1.46). Catalysed by glutathione-independent formaldehyde dehydrogenase: FAZ98_35120.
S-(Hydroxymethyl)glutathione => S-Formylglutathione. S-(Hydroxymethyl)glutathione + NAD+ <=> S-Formylglutathione + NADH + H+ (R06983, EC 1.1.1.284). Catalysed by S-(hydroxymethyl)glutathione dehydrogenase / alcohol dehydrogenase: FAZ98_17645.
S-Formylglutathione => Formate. S-Formylglutathione + H2O <=> Formate + Glutathione (R00527, EC 3.1.2.12). Catalysed by S-formylglutathione hydrolase: fghA (FAZ98_11135).
5,6,7,8-Tetrahydromethanopterin + Formaldehyde => 5,10-Methylenetetrahydromethanopterin. 5,6,7,8-Tetrahydromethanopterin + Formaldehyde <=> 5,10-Methylenetetrahydromethanopterin + H2O (R08058, EC 4.2.1.147). Catalysed by 5,6,7,8-tetrahydromethanopterin hydro-lyase: fae (FAZ98_28970).

Compounds on the reference map, across all species
CO2; Pyruvate; Acetyl-CoA; Acetate; Oxaloacetate; Glycine; Glyoxylate; Formate; L-Serine; Formaldehyde; Phosphoenolpyruvate; L-Tyrosine; D-Fructose 6-phosphate; Tetrahydrofolate; Glycerone phosphate; D-Glyceraldehyde 3-phosphate; Methanol; 5,10-Methylenetetrahydrofolate; (S)-Malate; Hydroxypyruvate; Glycerone; 3-Phospho-D-glycerate; D-Ribulose 5-phosphate; Methylamine; Acetyl phosphate; D-Xylulose 5-phosphate; CO; D-Glycerate; 2-Oxoadipate; D-Fructose 1,6-bisphosphate; Tyramine; Dimethylamine; Trimethylamine; Sulfoacetaldehyde; 2-Phospho-D-glycerate; Methanofuran; Coenzyme F420; Formylmethanofuran; O-Phospho-L-serine; S-Formylglutathione; N-Methyl-L-glutamate; Reduced coenzyme F420; Trimethylamine N-oxide; 5,6,7,8-Tetrahydromethanopterin; 5-Formyl-5,6,7,8-tetrahydromethanopterin; Methane; 3-Phosphonooxypyruvate; Coenzyme M; 2-(Methylthio)ethanesulfonate; 5,10-Methenyltetrahydromethanopterin; L-Malyl-CoA; 5,10-Methylenetetrahydromethanopterin; 5-Methyl-5,6,7,8-tetrahydromethanopterin; Coenzyme B; 5-Amino-6-(1-D-ribitylamino)uracil; Coenzyme M 7-mercaptoheptanoylthreonine-phosphate heterodisulfide; 3-Sulfopyruvate; D-arabino-Hex-3-ulose 6-phosphate; (2R)-O-Phospho-3-sulfolactate; (2R)-3-Sulfolactate; S-(Hydroxymethyl)glutathione; (R)-(Homo)2-citrate; 2-Oxopimelate; 2-Oxosuberate; 7-Oxoheptanoic acid; 7-Mercaptoheptanoic acid; 7-Mercaptoheptanoylthreonine; (-)-threo-Iso(homo)2-citrate; (R)-(Homo)3-citrate; (-)-threo-Iso(homo)3-citrate; 5-Methyl-H4SPT; Tetrahydrosarcinapterin; Coenzyme F420-3; Coenzyme F420-1; Coenzyme F420-0; 7,8-Didemethyl-8-hydroxy-5-deazariboflavin; (2S)-Lactyl-2-diphospho-5'-guanosine; (2S)-2-Phospholactate; cis-(Homo)2-aconitate; cis-(Homo)3-aconitate; gamma-Glutamyltyramine; (5-Formylfuran-3-yl)methyl phosphate; [5-(Aminomethyl)furan-3-yl]methyl phosphate; [5-(Aminomethyl)furan-3-yl]methyl diphosphate; (4-{4-[2-(gamma-L-Glutamylamino)ethyl]phenoxymethyl}furan-2-yl)methanamine; 5-Amino-5-(4-hydroxybenzyl)-6-(D-ribitylimino)-5,6-dihydrouracil; Dehydro coenzyme F420-0; Enolpyruvoyl-2-diphospho-5'-guanosine

Modules complete in this genome
Serine biosynthesis, glycerate-3P => serine (M00020)

Related pathways
Glycolysis / Gluconeogenesis; Pentose phosphate pathway; Glycine, serine and threonine metabolism; Lysine biosynthesis; Glyoxylate and dicarboxylate metabolism; Other carbon fixation pathways; Riboflavin metabolism; Folate biosynthesis; Nitrogen metabolism; Sulfur metabolism
